RNA polymerase in Eubacterium hominis NSJ-61

Genome GCA_014337235.1 (Erysipelotrichia); 8 of 16 orthologous groups present.

- RpoA, DNA-directed RNA polymerase, alpha subunit/40 kD subunit (COG0202): H9Q80_03665 (QNM13064.1, 319 aa), H9Q80_08770 (QNM14012.1, 319 aa)
- RpoB, DNA-directed RNA polymerase, beta subunit/140 kD subunit (COG0085): H9Q80_08565 (QNM13976.1, 1401 aa)
- RpoC, DNA-directed RNA polymerase, beta' subunit/160 kD subunit (COG0086): H9Q80_08570 (QNM13977.1, 1291 aa)
- RpoD, DNA-directed RNA polymerase, sigma subunit (sigma70/sigma32) (COG0568): H9Q80_01000 (QNM12568.1, 285 aa), H9Q80_11720 (QNM10947.1, 212 aa), H9Q80_17270 (QNM11970.1, 396 aa)
- RpoE, DNA-directed RNA polymerase specialized sigma subunit, sigma24 family (COG1595): H9Q80_01870 (QNM12723.1, 162 aa), H9Q80_01965 (QNM12739.1, 159 aa), H9Q80_03510 (QNM13035.1, 146 aa), H9Q80_05570 (QNM13416.1, 140 aa), H9Q80_06155 (QNM13530.1, 142 aa), H9Q80_06545 (QNM13602.1, 142 aa), H9Q80_06945 (QNM13674.1, 287 aa), H9Q80_07995 (QNM13870.1, 180 aa), H9Q80_08335 (QNM13931.1, 167 aa), H9Q80_09455 (QNM14133.1, 249 aa), H9Q80_10145 (QNM10656.1, 183 aa), H9Q80_13420 (QNM11253.1, 139 aa), H9Q80_13595 (QNM11286.1, 140 aa), H9Q80_18085 (QNM12125.1, 156 aa), H9Q80_18345 (QNM12175.1, 139 aa), H9Q80_18525 (QNM12209.1, 182 aa), H9Q80_18815 (QNM12264.1, 172 aa), H9Q80_19340 (QNM12360.1, 200 aa)
- RpoE, DNA-directed RNA polymerase, delta subunit (COG3343): H9Q80_02780 (QNM12895.1, 109 aa)
- RpoN, DNA-directed RNA polymerase specialized sigma subunit, sigma54 homolog (COG1508): H9Q80_06975 (QNM14255.1, 406 aa)
- FliA, DNA-directed RNA polymerase specialized sigma subunit (COG1191): H9Q80_07430 (QNM13764.1, 146 aa), H9Q80_18960 (QNM12291.1, 160 aa)
Not found in this genome: RpoEps (COG5503), RpoF (COG1460), RpoZ (COG1758), RPB5 (COG2012), RPB7 (COG1095), RPB9 (COG1594), RPB11 (COG1761), RPC10 (COG1996)
